Photosynthesis > photophosphorylation > photosystem II > assembly > assembly factor (HCF136)
Oryza sativa ssp. indica, MapMan bin assignment (PLAZA 5.0)

Identifier: 1.1.1.3.5
Parent bin: Photosynthesis > photophosphorylation > photosystem II > assembly

Genes assigned to this bin (1):
- OsR498G0613342800.01
